A KEGG organism pathway
Organism: Actinomadura sp. WMMB 499 (Prokaryotes > Bacteria > Actinomycetota > Actinomadura)
Genes are placed on KEGG's reference pathway by orthology. The organism may not use every step.

[Reaction sequence 1]
1) D-Galactose <=> alpha-D-Galactose (R10619, EC 5.1.3.3). Catalysed by aldose 1-epimerase: F7P10_21105, F7P10_36830.
2) alpha-D-Galactose => alpha-D-Galactose 1-phosphate. ATP + alpha-D-Galactose <=> ADP + alpha-D-Galactose 1-phosphate (R01092, EC 2.7.1.6). Catalysed by galactokinase: galK (F7P10_09425), galK (F7P10_12655).
3) alpha-D-Galactose 1-phosphate + UDP-glucose <=> UDP-alpha-D-galactose + D-Glucose 1-phosphate. UDP-glucose + alpha-D-Galactose 1-phosphate <=> D-Glucose 1-phosphate + UDP-alpha-D-galactose (R00955, EC 2.7.7.12). Catalysed by UDPglucose--hexose-1-phosphate uridylyltransferase: galT (F7P10_28010).
4) UDP-alpha-D-galactose <=> UDP-glucose. UDP-glucose <=> UDP-alpha-D-galactose (R00291, EC 5.1.3.2). Catalysed by UDP-glucose 4-epimerase: F7P10_00095, F7P10_04905, galE (F7P10_12650), F7P10_24205, galE (F7P10_26445), F7P10_32065.

[Further reactions]
  UDP-alpha-D-galactose <=> UDP-alpha-D-galactofuranose (R00505, EC 5.4.99.9). Catalysed by UDP-galactopyranose mutase: glf (F7P10_13815).
  D-Galactonate => 2-Dehydro-3-deoxy-D-galactonate. D-Galactonate <=> 2-Dehydro-3-deoxy-D-galactonate + H2O (R03033, EC 4.2.1.6). Catalysed by galactonate dehydratase: dgoD (F7P10_08285).
  D-Tagatose 6-phosphate <=> D-Tagatose 1,6-bisphosphate. D-Tagatose 6-phosphate + ATP <=> D-Tagatose 1,6-bisphosphate + ADP (R03236, EC 2.7.1.11). Catalysed by ATP-dependent phosphofructokinase / diphosphate-dependent phosphofructokinase: F7P10_36460.
  D-Galactose <=> D-Tagatose (R13545, EC 5.3.1.4). Catalysed by L-arabinose isomerase: F7P10_04085, araA (F7P10_09700).
  Lactose => alpha-D-Glucose + D-Galactose. Lactose + H2O <=> alpha-D-Glucose + D-Galactose (R01678, EC 3.2.1.23). Catalysed by beta-galactosidase: F7P10_14920.
  alpha-D-Glucose <=> alpha-D-Glucose 6-phosphate. ATP + alpha-D-Glucose <=> ADP + alpha-D-Glucose 6-phosphate (R01786, EC 2.7.1.2). Catalysed by glucokinase: glk (F7P10_06090); glucokinase: F7P10_30160, F7P10_36405.
  Galactan => D-Galactose. Galactan + H2O <=> D-Galactose + Galactan (R01105, EC 3.2.1.23). Catalysed by beta-galactosidase: F7P10_14920.
  Sucrose => D-Glucose + D-Fructose. Sucrose + H2O <=> D-Fructose + D-Glucose (R00801, EC 3.2.1.20). Catalysed by alpha-glucosidase: F7P10_06255, F7P10_35490.
  D-Glucose 1-phosphate <=> UDP-glucose. UTP + D-Glucose 1-phosphate <=> Diphosphate + UDP-glucose (R00289, EC 2.7.7.9). Catalysed by UTP--glucose-1-phosphate uridylyltransferase: galU (F7P10_11030).
  N-Acetyl-D-galactosamine 6-phosphate => D-Galactosamine 6-phosphate. N-Acetyl-D-galactosamine 6-phosphate + H2O <=> D-Galactosamine 6-phosphate + Acetate (R05168, EC 3.5.1.-). Catalysed by N-acetylgalactosamine-6-phosphate deacetylase: nagA (F7P10_25795).

Name of this pathway: Galactose metabolism - Actinomadura sp. WMMB 499
KEGG pathway actw00052
Class: Metabolism > Carbohydrate metabolism

[Modules complete in this genome]
  Galactose degradation, Leloir pathway, galactose => alpha-D-glucose-1P (M00632)
  UDP-Gal biosynthesis, Gal => UDP-Gal (M00554)
  UDP-Galf biosynthesis, UDP-Glc => UDP-Galf (M01004)
